Organism: Anaerosphaera aminiphila DSM 21120. Proteins placed by automatic annotation (unreviewed entries).

Sub-pathway: ppGpp from GTP
Step 1 of 2: GTP diphosphokinase (EC 2.7.6.5). Genes: SAMN02745245_01884 (A0A1M5UUJ7)
  GTP + ATP = guanosine 3'-diphosphate 5'-triphosphate + AMP [RHEA:22088]

Not placed at a step:
Other members. Genes: SAMN02745245_00055 (A0A1M5NTP6), SAMN02745245_00352 (A0A1M5PJ75)

Pathway: ppGpp biosynthesis (purine metabolism) in Anaerosphaera aminiphila DSM 21120.
